# External stimuli response > virus > tobamovirus multiplication > replication host factor (TOM2B)

Organism: Asparagus officinalis
Source: MapMan bin assignment (PLAZA 5.0)

Genes assigned to this bin (1):
- evm.TU.AsparagusV1_04.1739.V1.1

Identifier: 26.11.2.3
Parent bin: External stimuli response > virus > tobamovirus multiplication
